Organism: Bombycilla garrulus. Proteins placed by automatic annotation (unreviewed entries).

Member: [heparan sulfate]-glucosamine N-sulfotransferase (EC 2.8.2.8). Genes: Ndst1 (BOMGAR_R07497, A0A7L1M6U4)
  alpha-D-glucosaminyl-[heparan sulfate](n) + 3'-phosphoadenylyl sulfate = N-sulfo-alpha-D-glucosaminyl-[heparan sulfate](n) + adenosine 3',5'-bisphosphate + 2 H(+) [RHEA:21980]
Member: protein xylosyltransferase (EC 2.4.2.26). Genes: Xylt2 (BOMGAR_R07832, A0A7L1MB23), Xylt1 (BOMGAR_R11149, A0A7L1MHG2)
  L-seryl-[protein] + UDP-alpha-D-xylose = 3-O-(beta-D-xylosyl)-L-seryl-[protein] + UDP + H(+) [RHEA:50192]
Other members. Genes: Ndst2 (BOMGAR_R09031, A0A7L1M0C8), Ndst4 (BOMGAR_R02279, A0A7L1MKE6), Ndst3 (BOMGAR_R14004, A0A7L1MKX2)

Pathway: heparan sulfate biosynthesis (glycan metabolism) in Bombycilla garrulus.
